Organism: Manihot esculenta
Source: MapMan bin assignment (MapMan store resource 540)

Genes assigned to this bin (1):
- LOC110628929 (probable lipid phosphate phosphatase beta)

MapMan bin: Lipid metabolism > glycerolipid metabolism > diacylglycerol biosynthesis > phosphatidate phosphatase (LPP-beta)
Identifier: 5.2.2.2
Parent bin: Lipid metabolism > glycerolipid metabolism > diacylglycerol biosynthesis
